L-kynurenine degradation in Cyprinus carpio carpio

Class: Amino-acid degradation. Proteins placed by automatic annotation (unreviewed entries).

Sub-pathway: L-alanine and anthranilate from L-kynurenine
Step 1 of 1: kynureninase (EC 3.7.1.3). Genes: KYNU (A0A8C1CX84)
  L-kynurenine + H2O = anthranilate + L-alanine + H(+) [RHEA:16813]
  3-hydroxy-L-kynurenine + H2O = 3-hydroxyanthranilate + L-alanine + H(+) [RHEA:25143]
